EMBL GEMs Prevotella scopos JCM 17725 W2052: Central Metabolism
Organism: Prevotella scopos JCM 17725 W2052
6 reactions and 5 genes.
The model file names no subsystems; reactions are grouped by the subsystem or pathway that their identifiers have in BiGG, VMH, KEGG or MetaCyc, so a group may be only a fragment of its pathway.

- Butanoyl-CoA <-> Isobutyryl-CoA in the cytosol. Isobutyryl-CoA mutase (EC 5.4.99.13), no gene assigned.
- Myo-Inositol + Nicotinamide adenine dinucleotide -> H+ + Nicotinamide adenine dinucleotide - reduced + 2-Inosose in the cytosol. Inositol 2-dehydrogenase (EC 1.1.1.18), encoded by WP_025836548.1.
- Gamma-hydroxybutyrate + Succinyl-CoA <-> Succinate + 4-Hydroxybutanoyl-CoA in the cytosol. 3-oxoacid CoA-transferase (Succinyl-CoA: 4-hydroxybutanoate), no gene assigned.
- Menaquinone 8 [cytosol] + Succinate [cytosol] + 2 H+ [periplasm] -> Fumarate [cytosol] + 2 H+ [cytosol] + Menaquinol 8 [cytosol]. Fumarate reductase / succinate dehydrogenase (irreversible) (periplasmic, membrane potential dissipating), encoded by WP_025838887.1 and WP_025838889.1 and WP_025838892.1.
- ATP + Phosphate + Pyruvate -> AMP + H+ + Phosphoenolpyruvate + Diphosphate in the cytosol. Pyruvate,phosphate dikinase. (EC 2.7.9.1), encoded by WP_025839044.1.
- Vinylacetyl-CoA <-> Crotonoyl-CoA in the cytosol. Vinylacetyl-CoA Delta-isomerase (EC 5.3.3.3), no gene assigned.

Genes: WP_025838887.1, WP_025838889.1, WP_025838892.1, WP_025836548.1, WP_025839044.1